# Coenzyme metabolism > prenylquinone biosynthesis > solanesyl diphosphate synthase activities > trans-long-chain prenyl diphosphate synthase (PPPS)

Organism: Oropetium thomaeum
Source: MapMan bin assignment (PLAZA 5.0)

Genes assigned to this bin (2):
- Ot_Chr1_g14296
- Ot_Chr9_gn39535

Identifier: 7.8.2.2
Parent bin: Coenzyme metabolism > prenylquinone biosynthesis > solanesyl diphosphate synthase activities
